Tyrosine metabolism - Pusillimonas sp. T7-7
KEGG pathway put00350
Organism: Pusillimonas sp. T7-7 (Prokaryotes > Bacteria > Betaproteobacteria > Pusillimonas)
Genes are placed on KEGG's reference pathway by orthology. The organism may not use every step.
Only part of this genome's gene assignments is listed here.
Class: Metabolism > Amino acid metabolism

Tyrosine degradation, tyrosine => homogentisate (module M00044, complete in this genome):
(1) L-Tyrosine <=> 3-(4-Hydroxyphenyl)pyruvate. L-Tyrosine + 2-Oxoglutarate <=> 3-(4-Hydroxyphenyl)pyruvate + L-Glutamate (R00734, EC 2.6.1.57). Catalysed by aromatic-amino-acid transaminase: PT7_0737.
(2) 3-(4-Hydroxyphenyl)pyruvate => Homogentisate. 3-(4-Hydroxyphenyl)pyruvate + Oxygen <=> Homogentisate + CO2 (R02521, EC 1.13.11.27). Catalysed by 4-hydroxyphenylpyruvate dioxygenase: PT7_3692.
(3) Homogentisate => 4-Maleylacetoacetate. Homogentisate + Oxygen <=> 4-Maleylacetoacetate (R02519, EC 1.13.11.5). Catalysed by homogentisate 1,2-dioxygenase: PT7_2129.
(4) 4-Maleylacetoacetate <=> 4-Fumarylacetoacetate (R03181, EC 5.2.1.2). Catalysed by maleylacetoacetate isomerase: PT7_1625.
(5) 4-Fumarylacetoacetate => Acetoacetate + Fumarate. Acetoacetate + Fumarate <=> 4-Fumarylacetoacetate + H2O (R01364, EC 3.7.1.2). Catalysed by fumarylacetoacetase: PT7_2130.

Further reactions:
3,4-Dihydroxyphenylacetate => Homovanillate. S-Adenosyl-L-methionine + 3,4-Dihydroxyphenylacetate <=> S-Adenosyl-L-homocysteine + Homovanillate (R03304, EC 2.1.1.6). Catalysed by catechol O-methyltransferase: PT7_1322.
3-Fumarylpyruvate => Pyruvate + Fumarate. 3-Fumarylpyruvate + H2O <=> Fumarate + Pyruvate (R01085, EC 3.7.1.20, 3.7.1.5). Catalysed by acylpyruvate hydrolase: PT7_3548; fumarylpyruvate hydrolase: PT7_1338.
2,4-Dihydroxyhept-2-enedioate => Succinate semialdehyde. Succinate semialdehyde + Pyruvate <=> 2,4-Dihydroxyhept-2-enedioate (R01647, EC 4.1.2.52). Catalysed by 4-hydroxy-2-oxoheptanedioate aldolase: PT7_3102.
Succinate semialdehyde => Succinate. Succinate semialdehyde + NAD+ + H2O <=> Succinate + NADH + H+ (R00713, EC 1.2.1.16). Catalysed by succinate-semialdehyde dehydrogenase / glutarate-semialdehyde dehydrogenase: PT7_0453, PT7_2226, PT7_2882, PT7_3457.
Succinate semialdehyde => Succinate. Succinate semialdehyde + NADP+ + H2O <=> Succinate + NADPH + H+ (R00714, EC 1.2.1.16, 1.2.1.79). Catalysed by succinate-semialdehyde dehydrogenase / glutarate-semialdehyde dehydrogenase: PT7_0453, PT7_2226, PT7_2882, PT7_3457.
Dopamine => 3-Methoxytyramine. S-Adenosyl-L-methionine + Dopamine <=> S-Adenosyl-L-homocysteine + 3-Methoxytyramine (R04301, EC 2.1.1.6). Catalysed by catechol O-methyltransferase: PT7_1322.
3,4-Dihydroxymandelate <=> 3-Methoxy-4-hydroxymandelate. S-Adenosyl-L-methionine + 3,4-Dihydroxymandelate <=> S-Adenosyl-L-homocysteine + 3-Methoxy-4-hydroxymandelate (R04887, EC 2.1.1.6). Catalysed by catechol O-methyltransferase: PT7_1322.
L-Noradrenaline => L-Normetanephrine. S-Adenosyl-L-methionine + L-Noradrenaline <=> S-Adenosyl-L-homocysteine + L-Normetanephrine (R02534, EC 2.1.1.6). Catalysed by catechol O-methyltransferase: PT7_1322.
L-Adrenaline => L-Metanephrine. S-Adenosyl-L-methionine + L-Adrenaline <=> S-Adenosyl-L-homocysteine + L-Metanephrine (R02920, EC 2.1.1.6). Catalysed by catechol O-methyltransferase: PT7_1322.
3,4-Dihydroxyphenylethyleneglycol <=> 3,4-Dihydroxymandelaldehyde. 3,4-Dihydroxyphenylethyleneglycol + NAD+ <=> 3,4-Dihydroxymandelaldehyde + NADH + H+ (R04880, EC 1.1.1.1). Catalysed by S-(hydroxymethyl)glutathione dehydrogenase / alcohol dehydrogenase: PT7_2764.
3,4-Dihydroxyphenylethyleneglycol => 3-Methoxy-4-hydroxyphenylethyleneglycol. S-Adenosyl-L-methionine + 3,4-Dihydroxyphenylethyleneglycol <=> S-Adenosyl-L-homocysteine + 3-Methoxy-4-hydroxyphenylethyleneglycol (R04881, EC 2.1.1.6). Catalysed by catechol O-methyltransferase: PT7_1322.

Modules complete in this genome:
Tyrosine degradation, tyrosine => homogentisate (M00044)
